A KEGG organism pathway
Organism: Cutibacterium equinum (Prokaryotes > Bacteria > Actinomycetota > Cutibacterium)
The steps and any description are KEGG's general ones. This genome's genes are matched to them by orthology.

[Reaction sequence 1]
(1) Propanoyl-CoA => (S)-Methylmalonyl-CoA. ATP + Propanoyl-CoA + HCO3- <=> ADP + Orthophosphate + (S)-Methylmalonyl-CoA (R01859, EC 6.4.1.3). Catalysed by acetyl-CoA/propionyl-CoA/long-chain acyl-CoA carboxylase, biotin carboxylase, biotin carboxyl carrier protein: O6R08_07810; propionyl-CoA/long-chain acyl-CoA carboxylase carboxyl transferase subunit: O6R08_07695.
(2) (S)-Methylmalonyl-CoA <=> (R)-Methylmalonyl-CoA. (R)-Methylmalonyl-CoA <=> (S)-Methylmalonyl-CoA (R02765, EC 5.1.99.1). Catalysed by methylmalonyl-CoA/ethylmalonyl-CoA epimerase: mce (O6R08_04980).
(3) (R)-Methylmalonyl-CoA <=> Succinyl-CoA (R00833, EC 5.4.99.2). Catalysed by methylmalonyl-CoA mutase: mutA (O6R08_02795), scpA (O6R08_02800).

[Further reactions]
- 3-Oxopropanoate => Acetyl-CoA. 3-Oxopropanoate + CoA + NAD+ <=> Acetyl-CoA + CO2 + NADH + H+ (R00705, EC 1.2.1.18, 1.2.1.27). Catalysed by malonate-semialdehyde dehydrogenase (acetylating) / methylmalonate-semialdehyde dehydrogenase: O6R08_02015.
- 3-Oxopropanoate => Acetyl-CoA. 3-Oxopropanoate + CoA + NADP+ <=> Acetyl-CoA + CO2 + NADPH + H+ (R00706, EC 1.2.1.18). Catalysed by malonate-semialdehyde dehydrogenase (acetylating) / methylmalonate-semialdehyde dehydrogenase: O6R08_02015.
- Propanoyl-CoA <=> Propionyladenylate. Propionyladenylate + CoA <=> AMP + Propanoyl-CoA (R00926, EC 6.2.1.1). Catalysed by acetyl-CoA synthetase: acs (O6R08_04015), acs (O6R08_04020).
- Propionyladenylate <=> Propanoate. ATP + Propanoate <=> Diphosphate + Propionyladenylate (R01354, EC 6.2.1.1). Catalysed by acetyl-CoA synthetase: acs.
- Thiamin diphosphate + 2-Oxobutanoate => 2-(alpha-Hydroxypropyl)thiamine diphosphate. 2-Oxobutanoate + Thiamin diphosphate <=> 2-(alpha-Hydroxypropyl)thiamine diphosphate + CO2 (R10996, EC 1.2.4.4). Catalysed by 2-oxoisovalerate dehydrogenase E1 component subunit alpha: pdhA (O6R08_09695); 2-oxoisovalerate dehydrogenase E1 component subunit beta: O6R08_09690.
- 2-(alpha-Hydroxypropyl)thiamine diphosphate + Enzyme N6-(lipoyl)lysine <=> Enzyme N6-(S-propyldihydrolipoyl)lysine + Thiamin diphosphate (R10997, EC 1.2.4.4). Catalysed by 2-oxoisovalerate dehydrogenase E1 component subunit alpha: pdhA; 2-oxoisovalerate dehydrogenase E1 component subunit beta: O6R08_09690.
- Enzyme N6-(S-propyldihydrolipoyl)lysine => Enzyme N6-(dihydrolipoyl)lysine + Propanoyl-CoA. Propanoyl-CoA + Enzyme N6-(dihydrolipoyl)lysine <=> CoA + Enzyme N6-(S-propyldihydrolipoyl)lysine (R10998, EC 2.3.1.168). Catalysed by 2-oxoisovalerate dehydrogenase E2 component (dihydrolipoyl transacylase): O6R08_09685.
- Enzyme N6-(dihydrolipoyl)lysine => Enzyme N6-(lipoyl)lysine. Enzyme N6-(dihydrolipoyl)lysine + NAD+ <=> Enzyme N6-(lipoyl)lysine + NADH + H+ (R07618, EC 1.8.1.4). Catalysed by dihydrolipoyl dehydrogenase: lpdA (O6R08_05500).
- Acetyl-CoA => Malonyl-CoA. ATP + Acetyl-CoA + HCO3- <=> ADP + Orthophosphate + Malonyl-CoA (R00742, EC 6.4.1.2). Catalysed by acetyl-CoA/propionyl-CoA/long-chain acyl-CoA carboxylase, biotin carboxylase, biotin carboxyl carrier protein: O6R08_07810.
- Malonyl-CoA <=> Acetyl-CoA. Malonyl-CoA + Pyruvate <=> Acetyl-CoA + Oxaloacetate (R00353, EC 2.1.3.1). Catalysed by methylmalonyl-CoA carboxyltransferase 5S subunit: O6R08_09215; methylmalonyl-CoA carboxyltransferase 12S subunit: O6R08_09205, O6R08_09210; methylmalonyl-CoA carboxyltransferase 1.3S subunit: O6R08_09200.
- (S)-Methylmalonyl-CoA <=> Propanoyl-CoA. (S)-Methylmalonyl-CoA + Pyruvate <=> Propanoyl-CoA + Oxaloacetate (R00930, EC 2.1.3.1). Catalysed by methylmalonyl-CoA carboxyltransferase 5S subunit: O6R08_09215.
- (S)-Methylmalonate semialdehyde => Propanoyl-CoA. (S)-Methylmalonate semialdehyde + CoA + NAD+ <=> Propanoyl-CoA + CO2 + NADH + H+ (R00935, EC 1.2.1.27). Catalysed by malonate-semialdehyde dehydrogenase (acetylating) / methylmalonate-semialdehyde dehydrogenase: O6R08_02015.
- Succinate <=> Succinyl-CoA. ATP + Succinate + CoA <=> ADP + Orthophosphate + Succinyl-CoA (R00405, EC 6.2.1.5). Catalysed by succinyl-CoA synthetase alpha subunit: sucD (O6R08_07975); succinyl-CoA synthetase beta subunit: sucC (O6R08_07980).
- 2-Hydroxybutanoic acid <=> 2-Oxobutanoate. 2-Hydroxybutanoic acid + NAD+ <=> 2-Oxobutanoate + NADH + H+ (R01000, EC 1.1.1.27). Catalysed by L-lactate dehydrogenase: O6R08_03920, O6R08_08945, O6R08_08950.

Name of this pathway: Propanoate metabolism - Cutibacterium equinum
KEGG pathway cequ00640
Class: Metabolism > Carbohydrate metabolism
